A KEGG organism pathway
Organism: Corynebacterium glutamicum ATCC 13032 (Bielefeld) (Prokaryotes > Bacteria > Actinomycetota > Corynebacterium)
Genes are placed on KEGG's reference pathway by orthology. The organism may not use every step.

[Reactions]
- 2-Chloromaleylacetate => 2-Maleylacetate. 2-Chloromaleylacetate + NADH <=> 2-Maleylacetate + NAD+ + Cl- (R05355, EC 1.3.1.32). Catalysed by maleylacetate reductase: tcbF (cg3386), tfdF (cg1310).
- Benzene-1,2,4-triol => 2-Maleylacetate. Benzene-1,2,4-triol + Oxygen <=> 2-Maleylacetate (R03891, EC 1.13.11.37). Catalysed by hydroxyquinol 1,2-dioxygenase: catA3 (cg3385), catA2 (cg1311).
- 2,5-Dichloro-4-oxohex-2-enedioate => 2-Chloro-3-oxoadipate. 2,5-Dichloro-4-oxohex-2-enedioate + 2 NADH + 2 H+ <=> 2-Chloro-3-oxoadipate + Hydrochloric acid + 2 NAD+ (R06848, EC 1.3.1.32). Catalysed by maleylacetate reductase: tcbF, tfdF.
- 4-Chlorocatechol => 3-Chloro-cis,cis-muconate. 4-Chlorocatechol + Oxygen <=> 3-Chloro-cis,cis-muconate (R04258, EC 1.13.11.1). Catalysed by catechol 1,2-dioxygenase: catA1 (cg2636).
- 3-Chloro-cis,cis-muconate => Protoanemonin. 3-Chloro-cis,cis-muconate <=> Protoanemonin + Hydrochloric acid + CO2 (R05390, EC 5.5.1.1). Catalysed by muconate cycloisomerase: catB (cg2635).
- 4-Chlorocatechol => 5-Chloro-2-hydroxymuconic semialdehyde. 4-Chlorocatechol + Oxygen <=> 5-Chloro-2-hydroxymuconic semialdehyde (R05406, EC 1.13.11.2). Catalysed by catechol 2,3-dioxygenase: cg2290.
- Tetrachlorocatechol => Tetrachloro-cis,cis-muconate. Tetrachlorocatechol + Oxygen <=> Tetrachloro-cis,cis-muconate (R09134, EC 1.13.11.1). Catalysed by catechol 1,2-dioxygenase: catA1.
- 2,3,5-Trichloromaleylacetate => 2,4-Dichloro-3-oxoadipate. 2,3,5-Trichloromaleylacetate + 2 NADH + 2 H+ <=> 2,4-Dichloro-3-oxoadipate + 2 NAD+ + Hydrochloric acid (R09137, EC 1.3.1.32). Catalysed by maleylacetate reductase: tcbF, tfdF.
- 2,3,5-Trichloromaleylacetate => 2,4-Dichloro-3-oxoadipate. 2,3,5-Trichloromaleylacetate + 2 NADPH + 2 H+ <=> 2,4-Dichloro-3-oxoadipate + 2 NADP+ + Hydrochloric acid (R09138, EC 1.3.1.32). Catalysed by maleylacetate reductase: tcbF, tfdF.

This pathway is Chlorocyclohexane and chlorobenzene degradation - Corynebacterium glutamicum ATCC 13032 (Bielefeld).
KEGG pathway cgb00361
Class: Metabolism > Xenobiotics biodegradation and metabolism
